One subsystem of 16bestgem Fucus serratus MALE, a genome-scale metabolic model of Fucus serratus: 3 reactions and 9 genes.

- 2-oxoglutaramate + H2O -> 2-oxoglutarate + ammonium in the cytosol. 2-Oxoglutaramate amidohydrolase, encoded by (F_serratus_M_contig1369_2691_1) or (F_serratus_M_contig4437_13520_1 and F_serratus_M_contig404_12546_1) or (F_serratus_M_contig348_11149_1) or (F_serratus_M_contig1815_5053_1) or (F_serratus_M_contig4437_13520_1 and F_serratus_M_contig404_12546_1 and F_serratus_M_contig4437_13521_1) or (F_serratus_M_contig4437_13521_1).
- 4-aminobutanoate + 2-oxoglutarate <-> L-glutamate + succinate semialdehyde in the cytosol. 4-Aminobutanoate:2-oxoglutarate aminotransferase, encoded by F_serratus_M_contig224_6999_1.
- succinate semialdehyde + NADP+ + H2O -> succinate + NADPH + 2 H+ in the cytosol. Succinate-semialdehyde:NADP+ oxidoreductase, encoded by (F_serratus_M_contig428_13125_1) or (F_serratus_M_contig253_8108_1).

Genes: F_serratus_M_contig224_6999_1, F_serratus_M_contig1369_2691_1, F_serratus_M_contig4437_13520_1, F_serratus_M_contig404_12546_1, F_serratus_M_contig348_11149_1, F_serratus_M_contig1815_5053_1, F_serratus_M_contig4437_13521_1, F_serratus_M_contig428_13125_1, F_serratus_M_contig253_8108_1

Subsystem: nicotine degradation I (pyridine pathway)